MapMan bin: Protein translocation > mitochondrion > inner mitochondrion membrane TIM translocation system > Tim17 component
Species: Chondrus crispus
Database: MapMan bin assignment (Mercator4 X4, Ensembl Plants 39)
Identifier: 23.2.3.4
Parent bin: Protein translocation > mitochondrion > inner mitochondrion membrane TIM translocation system

Genes assigned to this bin (1):
- CHC_T00007486001 (hypothetical protein)
